Organism: Magnolia biondii
Source: MapMan bin assignment (PLAZA 5.0)

Oxidase (1):
MBI07_g34622_MAGBIO

MapMan bin: Nutrient uptake > sulfur assimilation > sulfite detoxification
Identifier: 25.2.2
Parent bin: Nutrient uptake > sulfur assimilation
Child terms with annotated genes: Nutrient uptake > sulfur assimilation > sulfite detoxification > sulfite oxidase (1)
